# Mtmr9
Organism: Mus musculus (translated from human by orthology)
Evidence: text mining, prediction, high-throughput screens or automatic expansion of pathway diagrams; not curated as such by hand
Identifier: Q9Z2D0
Protein name: Myotubularin-related protein 9

Text-mined or predicted regulation:
- Transcription factors without a cited paper, each regulates transcription of Mtmr9: Ctcf, Egr1, Ets1, Foxp1, Runx1, Spi1, Tfap2c, Znf263 [PAZAR, DoRothEA confidence D]; Elf1, Gabpa [ENCODE-proximal]; Elf5 [ReMap, DoRothEA confidence D]